IMP biosynthesis via salvage pathway in Bifidobacterium felsineum

Class: Purine metabolism. Proteins placed by automatic annotation (unreviewed entries).

Sub-pathway: IMP from hypoxanthine
Step 1 of 1: hypoxanthine phosphoribosyltransferase (EC 2.4.2.8). Genes: hpt (CSQ86_02635, A0A2M9HMB6)
  IMP + diphosphate = hypoxanthine + 5-phospho-alpha-D-ribose 1-diphosphate [RHEA:17973]
  GMP + diphosphate = guanine + 5-phospho-alpha-D-ribose 1-diphosphate [RHEA:25424]
